One carbon pool by folate - Pseudolactococcus paracarnosus
KEGG pathway lpaa00670
Organism: Pseudolactococcus paracarnosus (Prokaryotes > Bacteria > Bacilli > Pseudolactococcus)
Genes are placed on KEGG's reference pathway by orthology. The organism may not use every step.
Class: Metabolism > Metabolism of cofactors and vitamins

C1-unit interconversion, prokaryotes (module M00140, complete in this genome)
1. Tetrahydrofolate <=> 5,10-Methylenetetrahydrofolate. 5,10-Methylenetetrahydrofolate + Glycine + H2O <=> Tetrahydrofolate + L-Serine (R00945, EC 2.1.2.1). Catalysed by glycine hydroxymethyltransferase: glyA (BHS01_07720).
2. 5,10-Methylenetetrahydrofolate <=> 5,10-Methenyltetrahydrofolate. 5,10-Methylenetetrahydrofolate + NADP+ <=> 5,10-Methenyltetrahydrofolate + NADPH (R01220, EC 1.5.1.5). Catalysed by methylenetetrahydrofolate dehydrogenase (NADP+) / methenyltetrahydrofolate cyclohydrolase: BHS01_06915.
3. 5,10-Methenyltetrahydrofolate <=> 10-Formyltetrahydrofolate. 5,10-Methenyltetrahydrofolate + H2O <=> 10-Formyltetrahydrofolate + H+ (R01655, EC 3.5.4.9). Catalysed by methylenetetrahydrofolate dehydrogenase (NADP+) / methenyltetrahydrofolate cyclohydrolase: BHS01_06915.
4. 10-Formyltetrahydrofolate <=> Tetrahydrofolate. Tetrahydrofolate + Formate + ATP <=> ADP + Orthophosphate + 10-Formyltetrahydrofolate (R00943, EC 6.3.4.3). Catalysed by formate--tetrahydrofolate ligase: BHS01_07520.

Further reactions
- 5,10-Methylenetetrahydrofolate <=> Dihydrofolate. dUMP + 5,10-Methylenetetrahydrofolate <=> Dihydrofolate + dTMP (R02101, EC 2.1.1.45). Catalysed by thymidylate synthase: BHS01_05895.
- Dihydrofolate <=> Tetrahydrofolate. Tetrahydrofolate + NAD+ <=> Dihydrofolate + NADH + H+ (R00936, EC 1.5.1.3). Catalysed by dihydrofolate reductase: BHS01_05070.
- Dihydrofolate <=> Tetrahydrofolate. Tetrahydrofolate + NADP+ <=> Dihydrofolate + NADPH + H+ (R00939, EC 1.5.1.3). Catalysed by dihydrofolate reductase: BHS01_05070.
- 5,10-Methylenetetrahydrofolate => 5-Methyltetrahydrofolate. 5-Methyltetrahydrofolate + NAD+ <=> 5,10-Methylenetetrahydrofolate + NADH + H+ (R07168, EC 1.5.1.54). Catalysed by methylenetetrahydrofolate reductase (NADH): BHS01_07700.
- Folinic acid => 5,10-Methenyltetrahydrofolate. ATP + Folinic acid + H+ <=> ADP + Orthophosphate + 5,10-Methenyltetrahydrofolate (R02301, EC 6.3.3.2). Catalysed by 5-formyltetrahydrofolate cyclo-ligase: BHS01_00830.
- 5,10-Methenyltetrahydrofolate => Tetrahydrofolate. 5'-Phosphoribosylglycinamide + 5,10-Methenyltetrahydrofolate + H2O <=> 5'-Phosphoribosyl-N-formylglycinamide + Tetrahydrofolate (R04326, EC 2.1.2.2). Catalysed by phosphoribosylglycinamide formyltransferase 1: BHS01_06045.
- 10-Formyltetrahydrofolate => Tetrahydrofolate. L-Methionyl-tRNA + 10-Formyltetrahydrofolate <=> Tetrahydrofolate + N-Formylmethionyl-tRNA (R03940, EC 2.1.2.9). Catalysed by methionyl-tRNA formyltransferase: BHS01_09820.
- 10-Formyltetrahydrofolate <=> Tetrahydrofolate. 10-Formyltetrahydrofolate + 5'-Phosphoribosylglycinamide <=> Tetrahydrofolate + 5'-Phosphoribosyl-N-formylglycinamide (R04325, EC 2.1.2.2). Catalysed by phosphoribosylglycinamide formyltransferase 1: BHS01_06045.
- 10-Formyltetrahydrofolate <=> Tetrahydrofolate. 10-Formyltetrahydrofolate + 1-(5'-Phosphoribosyl)-5-amino-4-imidazolecarboxamide <=> Tetrahydrofolate + 1-(5'-Phosphoribosyl)-5-formamido-4-imidazolecarboxamide (R04560, EC 2.1.2.3). Catalysed by phosphoribosylaminoimidazolecarboxamide formyltransferase / IMP cyclohydrolase: BHS01_04980.
- Folate => Tetrahydrofolate. Tetrahydrofolate + 2 NAD+ <=> Folate + 2 NADH + 2 H+ (R00937, EC 1.5.1.3). Catalysed by dihydrofolate reductase: BHS01_05070.
- Folate => Tetrahydrofolate. Tetrahydrofolate + 2 NADP+ <=> Folate + 2 NADPH + 2 H+ (R00940, EC 1.5.1.3). Catalysed by dihydrofolate reductase: BHS01_05070.
- Folate <=> Dihydrofolate. Dihydrofolate + NAD+ <=> Folate + NADH + H+ (R02235, EC 1.5.1.3). Catalysed by dihydrofolate reductase: BHS01_05070.
- Folate <=> Dihydrofolate. Dihydrofolate + NADP+ <=> Folate + NADPH + H+ (R02236, EC 1.5.1.3). Catalysed by dihydrofolate reductase: BHS01_05070.

Modules complete in this genome
- C1-unit interconversion, prokaryotes (M00140)
